Organism: Sphingomonas xinjiangensis. Proteins placed by automatic annotation (unreviewed entries).

Member: glutathione gamma-glutamate hydrolase (EC 3.4.19.13); gamma-glutamyltransferase (EC 2.3.2.2). Genes: FHT02_001275 (A0A840Y9N2)
  an S-substituted glutathione + H2O = an S-substituted L-cysteinylglycine + L-glutamate [RHEA:59468]
  an N-terminal (5-L-glutamyl)-[peptide] + an alpha-amino acid = 5-L-glutamyl amino acid + an N-terminal L-alpha-aminoacyl-[peptide] [RHEA:23904]
  glutathione + H2O = L-cysteinylglycine + L-glutamate [RHEA:28807]

Pathway: glutathione metabolism (sulfur metabolism) in Sphingomonas xinjiangensis.
